Organism: Allium sativum
Source: MapMan bin assignment (PLAZA 5.0)

Genes assigned to this bin (9):
Asa7G01255, Asa1G04156, Asa7G00430, Asa7G01461, Asa6G06001, Asa6G01768, Asa2G02377, Asa6G01291, Asa2G01763

MapMan bin: RNA biosynthesis > transcriptional regulation > transcription factor (BZR)
Identifier: 15.5.37
Parent bin: RNA biosynthesis > transcriptional regulation
